# Tyrosine metabolism - Enterococcus cecorum
KEGG pathway ecec00350
Organism: Enterococcus cecorum (Prokaryotes > Bacteria > Bacilli > Enterococcus)
The steps and any description are KEGG's general ones. This genome's genes are matched to them by orthology.
Class: Metabolism > Amino acid metabolism

## Reactions
L-Tyrosine <=> 3-(4-Hydroxyphenyl)pyruvate. L-Tyrosine + 2-Oxoglutarate <=> 3-(4-Hydroxyphenyl)pyruvate + L-Glutamate (R00734, EC 2.6.1.9). Catalysed by histidinol-phosphate aminotransferase: hisC (NCTC12421_00912).
3,4-Dihydroxyphenylethyleneglycol <=> 3,4-Dihydroxymandelaldehyde. 3,4-Dihydroxyphenylethyleneglycol + NAD+ <=> 3,4-Dihydroxymandelaldehyde + NADH + H+ (R04880, EC 1.1.1.1). Catalysed by acetaldehyde dehydrogenase / alcohol dehydrogenase: aad (NCTC12421_00408).
